MapMan bin: Protein biosynthesis > organelle machinery > plastidial ribosome > large ribosomal subunit proteome > component psRPL3
Species: Helianthus annuus
Database: MapMan bin assignment (PLAZA 5.0)
Identifier: 17.7.2.1.3
Parent bin: Protein biosynthesis > organelle machinery > plastidial ribosome > large ribosomal subunit proteome

Genes assigned to this bin (3):
- HanXRQChr03g0088221
- HanXRQChr01g0008911
- HanXRQChr13g0409631
